Organism: Acromyrmex insinuator. Proteins placed by automatic annotation (unreviewed entries).

Sub-pathway: UMP from uridine
Step 1 of 1: uridine/cytidine kinase (EC 2.7.1.48). Genes: G6Z75_0013933 (A0A836J9Q6)
  uridine + ATP = UMP + ADP + H(+) [RHEA:16825]
  cytidine + ATP = CMP + ADP + H(+) [RHEA:24674]
Step 1 of 1: uridine/cytidine kinase (EC 2.7.1.48). Genes: Uckl1 (G6Z75_0005703, A0A836F9R7)
  cytidine + ATP = CMP + ADP + H(+) [RHEA:24674]
  uridine + ATP = UMP + ADP + H(+) [RHEA:16825]

Pathway: UMP biosynthesis via salvage pathway (pyrimidine metabolism) in Acromyrmex insinuator.
